MapMan bin: Cellular respiration > pyruvate oxidation > mitochondrial pyruvate dehydrogenase complex > component E1 heterodimer > subunit beta
Species: Erigeron canadensis
Database: MapMan bin assignment (PLAZA 5.0)
Identifier: 2.2.1.1.2
Parent bin: Cellular respiration > pyruvate oxidation > mitochondrial pyruvate dehydrogenase complex > component E1 heterodimer

Genes assigned to this bin (2):
- ECA233G3989
- ECA246G1795
